One subsystem of ecModel (Yeast-Species-GEMs, ec_Kluyveromyces_marxianus_GEM), a genome-scale metabolic model of Kluyveromyces marxianus: 4 reactions and 5 genes.

1. glutamate dehydrogenase (NADP), EC 1.4.1.4
   2-oxoglutarate + ammonium + H+ + NADPH => H2O + L-glutamate + NADP(+)  (cytoplasm)
   Genes: GDH3 [W0TCB9_KLUMD] or GDH1 [YOR375C]

2. glutamate dehydrogenase (NAD) (No1)
   H2O + L-glutamate + NAD + 1.1574e-05 prot_W0T6D8 => 2-oxoglutarate + ammonium + H+ + NADH  (cytoplasm)
   Genes: GDH2 [W0T6D8_KLUMD]

3. glutamate synthase (NADH2), EC 1.4.1.14
   2-oxoglutarate + H+ + L-glutamine + NADH => 2 L-glutamate + NAD  (cytoplasm)
   Genes: GLT1 [W0TD39_KLUMD]

4. glutamine synthetase (No1)
   ammonium + ATP + L-glutamate + 5.2709e-06 prot_W0TGP2 => ADP + H+ + L-glutamine + phosphate  (cytoplasm)
   Genes: GLN1 [W0TGP2_KLUMD]

Genes: GDH3, GDH1, GLT1, GDH2, GLN1

Subsystem: Nitrogen metabolism